3',5'-cyclic AMP degradation in Anopheles merus

Class: Purine metabolism. Proteins placed by automatic annotation (unreviewed entries).

Other members. Genes: AMEM019565 (A0A453Z203)
